IMP biosynthesis via salvage pathway in Pseudodesulfovibrio alkaliphilus

Class: Purine metabolism. Proteins placed by automatic annotation (unreviewed entries).

Sub-pathway: IMP from hypoxanthine
Step 1 of 1: hypoxanthine phosphoribosyltransferase (EC 2.4.2.8). Genes: hpt (GKC30_07235, A0A7K1KMX0)
  GMP + diphosphate = guanine + 5-phospho-alpha-D-ribose 1-diphosphate [RHEA:25424]
  IMP + diphosphate = hypoxanthine + 5-phospho-alpha-D-ribose 1-diphosphate [RHEA:17973]
